Pathway: Streptomycin biosynthesis - Vibrio iocasae
KEGG pathway vic00521
Organism: Vibrio iocasae (Prokaryotes > Bacteria > other Gammaproteobacteria > Vibrio)
Projected from a reference pathway through KEGG orthologs, so not all of it need apply to this organism.
Only part of this genome's gene assignments is listed here.
Class: Metabolism > Biosynthesis of other secondary metabolites

Reactions
- D-Glucose 1-phosphate <=> D-Glucose 6-phosphate (R08639, EC 5.4.2.2). Catalysed by phosphoglucomutase: pgm (SNR28_13785).
- 1D-myo-Inositol 3-phosphate => myo-Inositol. 1D-myo-Inositol 3-phosphate + H2O <=> myo-Inositol + Orthophosphate (R01187, EC 3.1.3.25). Catalysed by myo-inositol-1(or 4)-monophosphatase: suhB (SNR28_12360).
